Gut microbiome atlas model msp_1183: Chloroalkane and chloroalkene degradation
Organism: unclassified Lachnoclostridium (metagenomic species pangenome msp_1183)
5 reactions.
The model file names no subsystems; reactions are grouped by the subsystem or pathway that their identifiers have in BiGG, VMH, KEGG or MetaCyc, so a group may be only a fragment of its pathway.

- H2O + Dutch liquid ⇌ H+ + Cl- + 2-Chloroethanol in the cytosol. 1,2-Dichloroethane halidohydrolase (EC 3.8.1.5), no gene assigned.
- H2O + trans-1,3-Dichloropropene ⇌ H+ + Cl- + trans-3-Chloro-2-propene-1-ol in the cytosol. trans-1,3-Dichloropropene chlorohydrolase (EC 3.8.1.5), no gene assigned.
- H2O + cis-1,3-Dichloropropene ⇌ H+ + Cl- + cis-3-Chloro-2-propene-1-ol in the cytosol. cis-1,3-Dichloropropene chlorohydrolase (EC 3.8.1.5), no gene assigned.
- NAD + cis-3-Chloro-2-propene-1-ol ⇌ NADH + H+ + cis-3-Chloroallyl aldehyde in the cytosol. cis-3-Chloro-2-propene-1-ol:NAD+ oxidoreductase (EC 1.1.1.1), no gene assigned.
- NAD + trans-3-Chloro-2-propene-1-ol ⇌ NADH + H+ + 3-Chloroallyl aldehyde in the cytosol. trans-3-Chloro-2-propene-1-ol:NAD+ oxidoreductase (EC 1.1.1.1), no gene assigned.